L-threonine biosynthesis in Mycobacterium fragae

Class: Amino-acid biosynthesis. Proteins placed by automatic annotation (unreviewed entries).

Sub-pathway: L-threonine from L-aspartate
Step 1 of 5: aspartate kinase (EC 2.7.2.4). Genes: AWC06_06885 (A0A1X1V5E2)
  L-aspartate + ATP = 4-phospho-L-aspartate + ADP [RHEA:23776]
Step 2 of 5: aspartate-semialdehyde dehydrogenase (EC 1.2.1.11). Genes: asd (AWC06_06890, A0A1X1V5R5)
  L-aspartate 4-semialdehyde + phosphate + NADP(+) = 4-phospho-L-aspartate + NADPH + H(+) [RHEA:24284]
Step 3 of 5: homoserine dehydrogenase (EC 1.1.1.3). Genes: AWC06_06515 (A0A1X1V6K3)
  L-homoserine + NAD(+) = L-aspartate 4-semialdehyde + NADH + H(+) [RHEA:15757]
  L-homoserine + NADP(+) = L-aspartate 4-semialdehyde + NADPH + H(+) [RHEA:15761]
Step 4 of 5: homoserine kinase (EC 2.7.1.39). Genes: thrB (AWC06_06525, A0A1X1V6Q0)
  L-homoserine + ATP = O-phospho-L-homoserine + ADP + H(+) [RHEA:13985]
Step 5 of 5: threonine synthase (EC 4.2.3.1). Genes: AWC06_06520 (A0A1X1V6G3)
  O-phospho-L-homoserine + H2O = L-threonine + phosphate [RHEA:10840]
